AGORA2 Acinetobacter nosocomialis WC 487: genome-scale metabolic model of Acinetobacter nosocomialis WC 487 (version 2.01)
AGORA2 reconstructs the metabolism of human-associated microbes: drafts from KBase/ModelSEED refined with the DEMETER pipeline (Heinken et al. 2023, PMID 36658342).

The model has 1539 reactions, 1337 metabolites and 826 genes. Metabolites by compartment: cytosol 1067, extracellular space 135, periplasm 135.

Subsystems (reactions, genes):
- Transport, periplasmatic: 296, 0
- Glycerophospholipid metabolism: 182, 23
- Exchange/demand reaction: 150, 108
- Fatty acid synthesis: 126, 26
- Nucleotide interconversion: 56, 34
- Valine, leucine, and isoleucine metabolism: 36, 45
- Cell wall biosynthesis: 34, 20
- Lipopolysaccharide biosynthesis: 30, 10
- Glycolysis/gluconeogenesis: 27, 36
- Folate metabolism: 24, 21
- Ubiquinone and other terpenoid-quinone biosynthesis: 23, 9
- Arginine and proline metabolism: 23, 33
- Citric acid cycle: 22, 24
- Methionine and cysteine metabolism: 21, 32
- Glycine, serine, alanine, and threonine metabolism: 21, 27
- Pyruvate metabolism: 19, 26
- NAD metabolism: 19, 19
- Reactions with no subsystem: 19, 7
- Peptide metabolism: 18, 6
- Histidine metabolism: 18, 21
- Pentose phosphate pathway: 17, 12
- Phenylalanine metabolism: 16, 26
- Biotin metabolism: 15, 6
- Terpenoid backbone biosynthesis: 14, 8
- Glyoxylate and dicarboxylate metabolism: 14, 15
- Purine catabolism: 13, 13
- Vitamin B12 metabolism: 13, 7
- Thiamine metabolism: 13, 14
- Vitamin B2 metabolism: 13, 13
- Butanoate metabolism: 12, 23
- Purine synthesis: 12, 11
- Tryptophan metabolism: 11, 23
- CoA synthesis: 11, 9
- Benzoate degradation: 10, 17
- Lysine metabolism: 10, 14
- Vitamin B6 metabolism: 10, 9
- Glutamate metabolism: 10, 12
- Alanine and aspartate metabolism: 10, 20
- Pyrimidine synthesis: 9, 18
- Heme synthesis: 9, 8
- Glutathione metabolism: 8, 12
- Propanoate metabolism: 8, 10
- Fatty acid oxidation: 8, 12
- Sulfur metabolism: 8, 12
- Pyrimidine catabolism: 8, 5
- Tyrosine metabolism: 7, 16
- Urea cycle: 7, 11
- Aminosugar metabolism: 7, 7
- Pentose and glucuronate interconversions: 6, 5
- Drug metabolism: 6, 3
- Beta-alanine metabolism: 5, 8
- Nitrogen metabolism: 5, 4
- Unassigned: 5, 6
- Fructose and mannose metabolism: 4, 5
- Naphthalene degradation: 4, 2
- Tetrahydrobiopterin metabolism: 3, 3
- Cholesterol metabolism: 3, 2
- Nucleotide salvage pathway: 3, 2
- Inositol phosphate metabolism: 3, 1
- Others: 3, 6
- ROS detoxification: 3, 7
- Polycyclic aromatic hydrocarbon degradation: 2, 1
- Nucleotide sugar metabolism: 2, 0
- Galactose metabolism: 2, 3
- tRNA Charging: 2, 2
- Starch and sucrose metabolism: 2, 2
- Carbon fixation pathways in prokaryotes: 1, 6
- Aminobenzoate degradation: 1, 1
- Phosphonate and phosphinate metabolism: 1, 1
- Ascorbate and aldarate metabolism: 1, 1
- Miscellaneous: 1, 2
- Biosynthesis of siderophore group nonribosomal peptides: 1, 2
- Transport, extracellular: 1, 1
- Aminophosphonate metabolism: 1, 1
- Oxidative phosphorylation: 1, 1